Gut microbiome atlas model msp_0440: Methane metabolism
Organism: unclassified Roseburia (metagenomic species pangenome msp_0440)
7 reactions.
The model file names no subsystems; reactions are grouped by the subsystem or pathway that their identifiers have in BiGG, VMH, KEGG or MetaCyc, so a group may be only a fragment of its pathway.

reaction | equation | compartment | EC | gene rule | PMID
rxn07849 | H2O + Formylmethanofuran ⇌ Formate + Methanofuran | cytosol | 1.2.99.5 | - | -
Formate:NADP+ oxidoreductase | NADP + Formate → NADPH + CO2 | cytosol | 1.2.1.43 | - | -
rxn11858 | H2O + Acetyl-CoA + 2-Oxoadipate → CoA + H+ + (R)-(homo)2citrate | cytosol | 4.1.3.- | - | -
rxn11859 | H2O + Acetyl-CoA + 2-Oxopimelate → CoA + H+ + (R)-(homo)3citrate | cytosol | 4.1.3.- | - | -
ATP:D-fructose-6-phosphate 1-phosphotransferase | ATP + D-fructose-6-phosphate → ADP + D-fructose-1,6-bisphosphate | cytosol | 2.7.1.11 | - | -
D-Fructose-1,6-bisphosphate 1-phosphohydrolase | H2O + D-fructose-1,6-bisphosphate → Phosphate + H+ + D-fructose-6-phosphate | cytosol | 3.1.3.11 | - | -
D-Fructose-1,6-bisphosphate D-glyceraldehyde-3-phosphate-lyase | D-fructose-1,6-bisphosphate ⇌ Glycerone-phosphate + Glyceraldehyde3-phosphate | cytosol | 4.1.2.13 | - | -